Pathway: Aminoacyl-tRNA biosynthesis - Chlamydia pneumoniae TW-183
KEGG pathway cpt00970
Organism: Chlamydia pneumoniae TW-183 (Prokaryotes > Bacteria > Chlamydiota > Chlamydia)
Derived from the reference map by orthology, which does not show that the pathway is active here.
Class: Genetic Information Processing > Translation

Reactions:
L-Tyrosine => L-Tyrosyl-tRNA(Tyr). ATP + L-Tyrosine + tRNA(Tyr) <=> AMP + Diphosphate + L-Tyrosyl-tRNA(Tyr) (R02918, EC 6.1.1.1). Catalysed by tyrosyl-tRNA synthetase: CpB0370.
L-Alanine => L-Alanyl-tRNA. ATP + L-Alanine + tRNA(Ala) <=> AMP + Diphosphate + L-Alanyl-tRNA (R03038, EC 6.1.1.7). Catalysed by alanyl-tRNA synthetase: CpB0923.
L-Arginine => L-Arginyl-tRNA(Arg). ATP + L-Arginine + tRNA(Arg) <=> AMP + Diphosphate + L-Arginyl-tRNA(Arg) (R03646, EC 6.1.1.19). Catalysed by arginyl-tRNA synthetase: CpB0593.
L-Asparaginyl-tRNA(Asn) => L-Aspartyl-tRNA(Asn). L-Asparaginyl-tRNA(Asn) + L-Glutamate + Orthophosphate + ADP <=> L-Aspartyl-tRNA(Asn) + L-Glutamine + ATP + H2O (R04212, EC 6.3.5.6). Catalysed by aspartyl-tRNA(Asn)/glutamyl-tRNA(Gln) amidotransferase subunit A: CpB0004; aspartyl-tRNA(Asn)/glutamyl-tRNA(Gln) amidotransferase subunit B: CpB0005; aspartyl-tRNA(Asn)/glutamyl-tRNA(Gln) amidotransferase subunit C: CpB0003.
L-Cysteine => L-Cysteinyl-tRNA(Cys). ATP + L-Cysteine + tRNA(Cys) <=> AMP + Diphosphate + L-Cysteinyl-tRNA(Cys) (R03650, EC 6.1.1.16). Catalysed by cysteinyl-tRNA synthetase: CpB0966.
Glutaminyl-tRNA => L-Glutamyl-tRNA(Gln). Glutaminyl-tRNA + L-Glutamate + Orthophosphate + ADP <=> L-Glutamyl-tRNA(Gln) + L-Glutamine + ATP + H2O (R03905, EC 6.3.5.7). Catalysed by aspartyl-tRNA(Asn)/glutamyl-tRNA(Gln) amidotransferase subunit A: CpB0004; aspartyl-tRNA(Asn)/glutamyl-tRNA(Gln) amidotransferase subunit B: CpB0005; aspartyl-tRNA(Asn)/glutamyl-tRNA(Gln) amidotransferase subunit C: CpB0003.
Glycine => Glycyl-tRNA(Gly). ATP + Glycine + tRNA(Gly) <=> AMP + Diphosphate + Glycyl-tRNA(Gly) (R03654, EC 6.1.1.14). Catalysed by glycyl-tRNA synthetase: CpB0981.
L-Histidine => L-Histidyl-tRNA(His). ATP + L-Histidine + tRNA(His) <=> AMP + Diphosphate + L-Histidyl-tRNA(His) (R03655, EC 6.1.1.21). Catalysed by histidyl-tRNA synthetase: CpB0689.
L-Isoleucine => L-Isoleucyl-tRNA(Ile). ATP + L-Isoleucine + tRNA(Ile) <=> AMP + Diphosphate + L-Isoleucyl-tRNA(Ile) (R03656, EC 6.1.1.5). Catalysed by isoleucyl-tRNA synthetase: CpB0110.
L-Leucine => L-Leucyl-tRNA. ATP + L-Leucine + tRNA(Leu) <=> AMP + Diphosphate + L-Leucyl-tRNA (R03657, EC 6.1.1.4). Catalysed by leucyl-tRNA synthetase: CpB0154.
L-Lysine => L-Lysyl-tRNA. ATP + L-Lysine + tRNA(Lys) <=> AMP + Diphosphate + L-Lysyl-tRNA (R03658, EC 6.1.1.6). Catalysed by lysyl-tRNA synthetase, class II: CpB0965.
L-Methionine => L-Methionyl-tRNA. ATP + L-Methionine + tRNA(Met) <=> AMP + Diphosphate + L-Methionyl-tRNA (R03659, EC 6.1.1.10). Catalysed by methionyl-tRNA synthetase: CpB0123.
L-Methionyl-tRNA + 10-Formyltetrahydrofolate <=> Tetrahydrofolate + N-Formylmethionyl-tRNA (R03940, EC 2.1.2.9). Catalysed by methionyl-tRNA formyltransferase: CpB0675.
L-Phenylalanine => L-Phenylalanyl-tRNA(Phe). ATP + L-Phenylalanine + tRNA(Phe) <=> AMP + Diphosphate + L-Phenylalanyl-tRNA(Phe) (R03660, EC 6.1.1.20). Catalysed by phenylalanyl-tRNA synthetase alpha chain: CpB1031; phenylalanyl-tRNA synthetase beta chain: CpB0618.
L-Proline => L-Prolyl-tRNA(Pro). ATP + L-Proline + tRNA(Pro) <=> AMP + Diphosphate + L-Prolyl-tRNA(Pro) (R03661, EC 6.1.1.15). Catalysed by prolyl-tRNA synthetase: CpB0520.
L-Serine => L-Seryl-tRNA(Ser). ATP + L-Serine + tRNA(Ser) <=> AMP + Diphosphate + L-Seryl-tRNA(Ser) (R03662, EC 6.1.1.11). Catalysed by seryl-tRNA synthetase: CpB0899.
L-Threonine => L-Threonyl-tRNA(Thr). ATP + L-Threonine + tRNA(Thr) <=> AMP + Diphosphate + L-Threonyl-tRNA(Thr) (R03663, EC 6.1.1.3). Catalysed by threonyl-tRNA synthetase: CpB0835.
L-Tryptophan => L-Tryptophanyl-tRNA(Trp). ATP + L-Tryptophan + tRNA(Trp) <=> AMP + Diphosphate + L-Tryptophanyl-tRNA(Trp) (R03664, EC 6.1.1.2). Catalysed by tryptophanyl-tRNA synthetase: CpB0831.
L-Valine => L-Valyl-tRNA(Val). ATP + L-Valine + tRNA(Val) <=> AMP + Diphosphate + L-Valyl-tRNA(Val) (R03665, EC 6.1.1.9). Catalysed by valyl-tRNA synthetase: CpB0094.
L-Aspartate => L-Aspartyl-tRNA(Asp). tRNA(Asp) + L-Aspartate + ATP <=> L-Aspartyl-tRNA(Asp) + Diphosphate + AMP (R05577, EC 6.1.1.12). Catalysed by aspartyl-tRNA synthetase: CpB0688.
L-Glutamate => L-Glutamyl-tRNA(Glu). tRNA(Glu) + L-Glutamate + ATP <=> L-Glutamyl-tRNA(Glu) + Diphosphate + AMP (R05578, EC 6.1.1.17). Catalysed by glutamyl-tRNA synthetase: CpB0582.
L-Serine => L-Seryl-tRNA(Sec). ATP + L-Serine + tRNA(Sec) <=> AMP + Diphosphate + L-Seryl-tRNA(Sec) (R08218, EC 6.1.1.11). Catalysed by seryl-tRNA synthetase: CpB0899.

Other genes on the map:
tRNA-Ala (CpBt28): tRNA-Ala [K14218]
tRNA-Ala (CpBt08): tRNA-Ala [K14218]
tRNA-Arg (CpBt27): tRNA-Arg [K14219]
tRNA-Arg (CpBt14): tRNA-Arg [K14219]
tRNA-Arg (CpBt18): tRNA-Arg [K14219]
tRNA-Arg (CpBt30): tRNA-Arg [K14219]
tRNA-Asn (CpBt04): tRNA-Asn [K14220]
tRNA-Asp (CpBt12): tRNA-Asp [K14221]
tRNA-Cys (CpBt33): tRNA-Cys [K14222]
tRNA-Gln (CpBt34): tRNA-Gln [K14223]
tRNA-Glu (CpBt24): tRNA-Glu [K14224]
tRNA-Gly (CpBt23): tRNA-Gly [K14225]
tRNA-Gly (CpBt31): tRNA-Gly [K14225]
tRNA-His (CpBt32): tRNA-His [K14226]
tRNA-Ile (CpBt07): tRNA-Ile [K14227]
tRNA-Leu (CpBt19): tRNA-Leu [K14228]
tRNA-Leu (CpBt37): tRNA-Leu [K14228]
tRNA-Leu (CpBt22): tRNA-Leu [K14228]
tRNA-Leu (CpBt17): tRNA-Leu [K14228]
tRNA-Leu (CpBt21): tRNA-Leu [K14228]
tRNA-Lys (CpBt25): tRNA-Lys [K14229]
tRNA-Met (CpBt01): tRNA-Met [K14230]
tRNA-Met (CpBt06): tRNA-Met [K14230]
tRNA-Met (CpBt05): tRNA-Met [K14230]
tRNA-Phe (CpBt16): tRNA-Phe [K14231]
tRNA-Pro (CpBt29): tRNA-Pro [K14232]
tRNA-Pro (CpBt13): tRNA-Pro [K14232]
tRNA-Ser (CpBt36): tRNA-Ser [K14233]
tRNA-Ser (CpBt15): tRNA-Ser [K14233]
tRNA-Ser (CpBt20): tRNA-Ser [K14233]
tRNA-Ser (CpBt38): tRNA-Ser [K14233]
tRNA-Thr (CpBt26): tRNA-Thr [K14234]
tRNA-Thr (CpBt02): tRNA-Thr [K14234]
tRNA-Thr (CpBt10): tRNA-Thr [K14234]
tRNA-Trp (CpBt03): tRNA-Trp [K14235]
tRNA-Tyr (CpBt09): tRNA-Tyr [K14236]
tRNA-Val (CpBt35): tRNA-Val [K14237]
tRNA-Val (CpBt11): tRNA-Val [K14237]

Compounds on the reference map, across all species:
L-Glutamate; Glycine; L-Alanine; L-Lysine; L-Aspartate; L-Arginine; L-Glutamine; L-Serine; L-Methionine; L-Tryptophan; L-Phenylalanine; L-Tyrosine; L-Cysteine; Tetrahydrofolate; L-Leucine; L-Histidine; L-Proline; L-Asparagine; L-Valine; L-Threonine; 10-Formyltetrahydrofolate; L-Isoleucine; L-Alanyl-tRNA; O-Phospho-L-serine; L-Lysyl-tRNA; L-Leucyl-tRNA; L-Arginyl-tRNA(Arg); Glutaminyl-tRNA; Glycyl-tRNA(Gly); L-Methionyl-tRNA; L-Seryl-tRNA(Ser); L-Valyl-tRNA(Val); L-Prolyl-tRNA(Pro); L-Tyrosyl-tRNA(Tyr); L-Aspartyl-tRNA(Asp); L-Glutamyl-tRNA(Glu); L-Histidyl-tRNA(His); L-Threonyl-tRNA(Thr); L-Cysteinyl-tRNA(Cys); L-Isoleucyl-tRNA(Ile); N-Formylmethionyl-tRNA; L-Asparaginyl-tRNA(Asn); L-Phenylalanyl-tRNA(Phe); L-Tryptophanyl-tRNA(Trp); L-Glutamyl-tRNA(Gln); L-Aspartyl-tRNA(Asn); L-Seryl-tRNA(Sec); L-Selenocysteinyl-tRNA(Sec); L-Pyrrolysine; O-Phosphoseryl-tRNA(Sec); O-Phosphoseryl-tRNA(Cys); L-Pyrrolysyl-tRNA(Pyl)
